Organism: Trueperella pecoris. Proteins placed by automatic annotation (unreviewed entries).

Sub-pathway: D-xylulose 5-phosphate from L-arabinose (bacterial route)
Step 2 of 3: ribulokinase (EC 2.7.1.16). Genes: INS88_01575 (A0A7M1QVT5)
  L-ribulose + ATP = L-ribulose 5-phosphate + ADP + H(+) [RHEA:22072]

Pathway: L-arabinose degradation via L-ribulose (carbohydrate degradation) in Trueperella pecoris.
